# Pyruvate metabolism - Leptospira iowaensis
KEGG pathway liow00620
Organism: Leptospira iowaensis (Prokaryotes > Bacteria > Spirochaetota > Leptospira)
The steps and any description are KEGG's general ones. This genome's genes are matched to them by orthology.
Only part of this genome's gene assignments is listed here.
Class: Metabolism > Carbohydrate metabolism

Reactions:
  Pyruvate + Thiamin diphosphate => 2-(alpha-Hydroxyethyl)thiamine diphosphate. Pyruvate + Thiamin diphosphate <=> 2-(alpha-Hydroxyethyl)thiamine diphosphate + CO2 (R00014, EC 1.2.4.1). Catalysed by pyruvate dehydrogenase E1 component subunit alpha: pdhA (AB3N60_07695); pyruvate dehydrogenase E1 component subunit beta: AB3N60_07690.
  2-(alpha-Hydroxyethyl)thiamine diphosphate + Enzyme N6-(lipoyl)lysine <=> [Dihydrolipoyllysine-residue acetyltransferase] S-acetyldihydrolipoyllysine + Thiamin diphosphate (R03270, EC 1.2.4.1). Catalysed by pyruvate dehydrogenase E1 component subunit alpha: pdhA; pyruvate dehydrogenase E1 component subunit beta: AB3N60_07690.
  Enzyme N6-(dihydrolipoyl)lysine <=> Enzyme N6-(lipoyl)lysine. Enzyme N6-(dihydrolipoyl)lysine + NAD+ <=> Enzyme N6-(lipoyl)lysine + NADH + H+ (R07618, EC 1.8.1.4). Catalysed by dihydrolipoyl dehydrogenase: lpdA (AB3N60_05120), lpdA (AB3N60_14725).
  Phosphoenolpyruvate => Pyruvate. ATP + Pyruvate <=> ADP + Phosphoenolpyruvate (R00200, EC 2.7.1.40). Catalysed by pyruvate kinase: pyk (AB3N60_03675), pyk (AB3N60_19000).
  Acetyl phosphate => Acetate. Acetyl phosphate + H2O <=> Acetate + Orthophosphate (R00317, EC 3.6.1.7). Catalysed by acylphosphatase: AB3N60_16805.
  Acetate <=> Acetyl adenylate. ATP + Acetate <=> Diphosphate + Acetyl adenylate (R00316, EC 6.2.1.1). Catalysed by acetyl-CoA synthetase: acs (AB3N60_17525).
  Acetyl adenylate <=> Acetyl-CoA. Acetyl adenylate + CoA <=> AMP + Acetyl-CoA (R00236, EC 6.2.1.1). Catalysed by acetyl-CoA synthetase: acs.
  Oxaloacetate <=> Phosphoenolpyruvate. ATP + Oxaloacetate <=> ADP + Phosphoenolpyruvate + CO2 (R00341, EC 4.1.1.49). Catalysed by phosphoenolpyruvate carboxykinase (ATP): pckA (AB3N60_15085).
  Phosphoenolpyruvate => Pyruvate. Nucleoside triphosphate + Pyruvate <=> NDP + Phosphoenolpyruvate (R02320, EC 2.7.1.40). Catalysed by pyruvate kinase: pyk.
  (S)-Malate <=> Fumarate. (S)-Malate <=> Fumarate + H2O (R01082, EC 4.2.1.2). Catalysed by fumarate hydratase, class II: fumC (AB3N60_15810).
